One subsystem of Chlorella Ohadii GEM (fayazsoleymani/c_ohadii_GEM), a genome-scale metabolic model of Chlorella ohadii: 3 reactions and 3 genes.

- (R)-4'-phosphopantothenoyl-L-cysteine + H+ -> CO2 + 4'-phosphopantetheine in the cytoplasm. phosphopantothenoylcysteine decarboxylase;4'-phosphopantothenoylcysteine decarboxylase (EC 4.1.1.36), encoded by KAI7839067.1.
- 4'-phosphopantetheine + H+ + ATP -> diphosphate + 3'-dephospho-CoA in the cytoplasm. pantetheine-phosphate adenylyltransferase;4'-phosphopantetheine adenylyltransferase;4'-phosphopantotheine adenylyltransferase (EC 2.7.7.3), encoded by KAI7842602.1.
- ATP + 3'-dephospho-CoA -> ADP + H+ + coenzyme A in the mitochondrion. dephospho-CoA kinase (EC 2.7.1.24), encoded by KAI7844500.1.

Subsystem: coenzyme A biosynthesis I (prokaryotic)